One subsystem of EMBL GEMs Riemerella columbipharyngis DSM 24015, a genome-scale metabolic model of Riemerella columbipharyngis DSM 24015: 5 reactions and 2 genes.
The model file names no subsystems; reactions are grouped by the subsystem or pathway that their identifiers have in BiGG, VMH, KEGG or MetaCyc, so a group may be only a fragment of its pathway.

- H2O + 2-Methylprop-2-enoyl-CoA → (S)-3-Hydroxyisobutyryl-CoA in the cytosol. 3-hydroxyacyl-CoA dehydratase (3-hydroxyisobutyryl-CoA) (mitochondria) (EC 4.2.1.17), no gene assigned.
- H2O + Trans-2-Methylbut-2-enoyl-CoA ⇌ (S)-3-Hydroxy-2-methylbutyryl-CoA in the cytosol. 2 Methylprop 2 enoyl CoA  2 Methylbut 2 enoyl CoA (EC 4.2.1.17), no gene assigned.
- NAD+ + (S)-3-Hydroxy-2-methylbutyryl-CoA ⇌ H+ + NADH + 2-Methyl-3-acetoacetyl-CoA in the cytosol. 3 hydroxyacyl CoA dehydrogenase  2 Methylacetoacetyl CoA (EC 1.1.1.35), encoded by WP_092735900.1.
- CoA + 2-Methyl-3-acetoacetyl-CoA → Acetyl-CoA + Propanoyl-CoA in the cytosol. 2-Methylacetyl-CoA thiolase (EC 2.3.1.9), encoded by WP_092735901.1.
- (S)-3-Methyl-2-oxopentanoate + CoA + NAD+ → CO2 + NADH + 2-Methylbutanoyl-CoA in the cytosol. 2-oxoisovalerate dehydrogenase (acylating; 3-methyl-2-oxopentanoate) (EC 1.2.1.25), no gene assigned.

Genes: WP_092735900.1, WP_092735901.1

Subsystem: Valine, leucine and isoleucine degradation